Organism: Tripterygium wilfordii
Source: MapMan bin assignment (PLAZA 5.0)

Genes assigned to this bin (3):
- TWI75G0943
- TWI59G0921
- TWI18G0352

MapMan bin: Cellular respiration > oxidative phosphorylation > cytochrome c > cytochrome c protein
Identifier: 2.4.4.1
Parent bin: Cellular respiration > oxidative phosphorylation > cytochrome c
